AGORA2 Edwardsiella tarda EIB202: Citric acid cycle
Organism: Edwardsiella tarda EIB202
22 reactions and 31 genes.

- Citrate ⇌ cis-Aconitate + Water in the cytosol. aconitase (half-reaction A, Citrate hydro-lyase) (EC 4.2.1.3), encoded by ETAE_RS03210.
- cis-Aconitate + Water ⇌ Isocitrate in the cytosol. aconitase (half-reaction B, Isocitrate hydro-lyase) (EC 4.2.1.3), encoded by ETAE_RS03210.
- Isocitrate + Nicotinamide adenine dinucleotide → 2-Oxoglutarate + Carbon dioxide + Nicotinamide adenine dinucleotide - reduced in the cytosol. isocitrate dehydrogenase NAD irreversible, no gene assigned.
- 2-Oxoglutarate + proton + Thiamine diphosphate → 3-Carboxy-1-hydroxypropyl-ThPP + Carbon dioxide in the cytosol. 2-oxoglutarate dehydrogenase (EC 1.2.4.2), encoded by 498217.4.2376_12.peg or 498217.4.2377_11.peg.
- 3-Carboxy-1-hydroxypropyl-ThPP + lipoamide ⇌ S-Succinyldihydrolipoamide + Thiamine diphosphate in the cytosol. 3-Carboxy-1-hydroxypropyl-ThPP:lipoamide (EC 1.2.4.2), encoded by 498217.4.2376_12.peg or 498217.4.2377_11.peg.
- Isocitrate + Nicotinamide adenine dinucleotide phosphate → 2-Oxoglutarate + Carbon dioxide + Nicotinamide adenine dinucleotide phosphate - reduced in the cytosol. Isocitrate Dehydrogenase (NADP) (EC 1.1.1.42), encoded by 498217.4.1886_7.peg.
- Citrate → Acetate + Oxaloacetate in the cytosol. Citrate Lyase (EC 4.1.3.6), encoded by ETAE_RS01095 or ETAE_RS01090 or ETAE_RS01100.
- L-malate + Nicotinamide adenine dinucleotide ⇌ proton + Nicotinamide adenine dinucleotide - reduced + Oxaloacetate in the cytosol. Malate Dehydrogenase (EC 1.1.1.299, 1.1.1.37), encoded by 498217.4.355_38.peg.
- ITP(3-) + Oxaloacetate → Carbon dioxide + IDP(3-) + Phosphoenolpyruvate in the cytosol. ITP oxaloacetate carboxy lyase adding ITP phosphoenolpyruvate forming, irreversible, encoded by coaBC or L1P05_RS05640 or ETAE_RS00275.
- Citrate + Coenzyme A + proton ⇌ Acetyl-CoA + Water + Oxaloacetate in the cytosol. Oxaloacetate synthase, reversible (EC 2.3.3.1, 2.3.3.3, 4.1.3.7), encoded by 498217.4.2382.peg.
- ATP + Oxaloacetate → ADP + Carbon dioxide + Phosphoenolpyruvate in the cytosol. phosphoenolpyruvate carboxykinase (EC 4.1.1.49), encoded by ETAE_RS15295.
- Flavin adenine dinucleotide reduced + Ubiquinone-8 ⇌ Flavin adenine dinucleotide oxidized + Ubiquinol-8 in the cytosol. succinate dehyrdogenase (EC 1.3.99.1), encoded by ((ETAE_RS11995 or ETAE_RS01595 or sdhA) and (ETAE_RS11990 or ETAE_RS01590)) or ETAE_RS12005 or ETAE_RS12000.
- Fumarate + Menaquinol 8 → Menaquinone 8 + Succinate in the cytosol. fumarate reductase (EC 1.3.99.1), encoded by 498217.4.305_26.peg or 498217.4.306_24.peg or 498217.4.308_22.peg.
- Menaquinone 8 + Succinate → Fumarate + Menaquinol 8 in the cytosol. succinate dehydrogenase (irreversible) (menaquinone8), encoded by 498217.4.2380_33.peg or 498217.4.2381_29.peg.
- 2-Demethylmenaquinol 8 + Fumarate → 2-Demethylmenaquinone 8 + Succinate in the cytosol. fumarate reductase (EC 1.3.99.1), encoded by 498217.4.305_26.peg or 498217.4.306_24.peg or 498217.4.308_22.peg.
- Flavin adenine dinucleotide oxidized + Succinate → Flavin adenine dinucleotide reduced + Fumarate in the cytosol. succinate dehydrogenase, no gene assigned.
- Fumarate + Ubiquinol-8 → Ubiquinone-8 + Succinate in the cytosol. fumarate reductase (EC 1.3.99.1), no gene assigned.
- Ubiquinone-8 + Succinate → Fumarate + Ubiquinol-8 in the cytosol. succinate dehydrogenase (irreversible) (EC 1.3.5.2), encoded by 498217.4.2380_33.peg or 498217.4.2381_29.peg.
- Fumarate + Water ⇌ L-malate in the cytosol. Fumarase (EC 4.2.1.2), encoded by 498217.4.1579_36.peg or 498217.4.1949_34.peg.
- L-malate + Nicotinamide adenine dinucleotide → Carbon dioxide + Nicotinamide adenine dinucleotide - reduced + Pyruvate in the cytosol. malic enzyme (NAD) (EC 1.1.1.38), encoded by L1P05_RS05695 or ETAE_RS05525.
- ATP + Coenzyme A + Succinate ⇌ ADP + hydrogenphosphate + Succinyl-CoA in the cytosol. succinyl-CoA synthetase (ADP-forming) (EC 6.2.1.5), encoded by 498217.4.2374_20.peg or 498217.4.2375_21.peg.
- dihydrolipoamide + Succinyl-CoA → S-Succinyldihydrolipoamide + Coenzyme A in the cytosol. succinyl-CoA:enzyme N6-(dihydrolipoyl)lysine S-succinyltransferase, irreversible, encoded by 498217.4.2376_12.peg or 498217.4.2377_11.peg.

Genes: 498217.4.2376_12.peg, 498217.4.2377_11.peg, ETAE_RS03210, ETAE_RS01095, ETAE_RS01090, ETAE_RS01100, 498217.4.305_26.peg, 498217.4.306_24.peg, 498217.4.308_22.peg, 498217.4.1579_36.peg, 498217.4.1949_34.peg, 498217.4.1886_7.peg, 498217.4.355_38.peg, L1P05_RS05695, ETAE_RS05525, coaBC, L1P05_RS05640, ETAE_RS00275, 498217.4.2382.peg, ETAE_RS15295, ETAE_RS11995, ETAE_RS01595, sdhA, ETAE_RS11990, ETAE_RS01590, ETAE_RS12005, ETAE_RS12000, 498217.4.2380_33.peg, 498217.4.2381_29.peg, 498217.4.2374_20.peg, 498217.4.2375_21.peg